Organism: Avicennia marina
Source: MapMan bin assignment (PLAZA 5.0)

Genes assigned to this bin (1):
- MSTRG.12117

MapMan bin: Amino acid metabolism > biosynthesis > pyruvate family > pyruvate-derived amino acids > leucine > isopropylmalate isomerase heterodimer > small subunit
Identifier: 4.1.3.2.5.2.2
Parent bin: Amino acid metabolism > biosynthesis > pyruvate family > pyruvate-derived amino acids > leucine > isopropylmalate isomerase heterodimer
